AGORA2 Candidatus Nitrososphaera gargensis Ga9 2: Heme synthesis
Organism: Candidatus Nitrososphaera gargensis Ga9 2
5 reactions and 10 genes.

reaction | equation | compartment | EC | gene rule | PMID
G1SAT: glutamate-1-semialdehyde aminotransferase | L-Glutamate 1-semialdehyde <-> 5-Amino-4-oxopentanoate | cytosol | 5.4.3.8 | g.238840.CDS.2227 or g.238840.CDS.1786 or g.238840.CDS.3465 or g.238840.CDS.3130 | -
PPBNGS: Porphobilinogen Synthase | 2 5-Amino-4-oxopentanoate -> 2 H2O + H+ + Porphobilinogen | cytosol | 4.2.1.24 | g.238840.CDS.2903 or g.238840.CDS.2441 | -
HMBS: Hydroxymethylbilane Synthase | H2O + 4 Porphobilinogen -> Hydroxymethylbilane + 4 Ammonium | cytosol | 2.5.1.61, 4.3.1.8 | g.238840.CDS.2932 | -
UPP3S: Uroporphyrinogen-Iii Synthase | Hydroxymethylbilane -> H2O + Uroporphyrinogen III | cytosol | 4.2.1.75 | g.238840.CDS.2556 | -
HEMEOS: Heme O synthase | Farnesyl diphosphate + H2O + Protoheme -> Heme O + Diphosphate | cytosol | 2.5.1.- | g.238840.CDS.1630 or g.238840.CDS.465 | -